AGORA2 Clostridium tertium Gcol A43 Gcol A43 1: Vitamin B6 metabolism
Organism: Clostridium tertium Gcol A43 Gcol A43 1
6 reactions and 5 genes.

reaction | equation | compartment | EC | gene rule | PMID
4HTHRS: 4-Hydroxy-L-threonine synthase | H2O + O-Phospho-4-hydroxy-L-threonine => 4-Hydroxy-L-threonine + phosphate | cytosol | 4.2.3.1 | DR029_RS11050 | -
E4PD: Erythrose 4-phosphate dehydrogenase | D-Erythrose 4-phosphate + H2O + NAD+ <=> 4-Phospho-D-erythronate + 2 H+ + NADH | cytosol | 1.2.1.72 | DR029_RS10240 | -
PLPS: Pyridoxine biosynthesis glutamine amidotransferase | Glyceraldehyde 3-phosphate + L-glutamine + D-ribulose 5-phosphate(2-) => L-glutamate + 3 H2O + H+ + phosphate + Pyridoxal 5-phosphate | cytosol | 2.4.2.- | DR029_RS16085 or DR029_RS16090 | -
PYDAMK: Pyridoxamine Kinase | ATP + Pyridoxamine => ADP + H+ + Pyridoxamine 5-phosphate | cytosol | 2.7.1.35 | DR029_RS01975 | -
PYDXK: Pyridoxal Kinase | ATP + Pyridoxal => ADP + H+ + Pyridoxal 5-phosphate | cytosol | 2.7.1.35 | DR029_RS01975 | -
PYDXNK: Pyridoxine Kinase | ATP + Pyridoxine => ADP + H+ + Pyridoxine 5-phosphate | cytosol | 2.7.1.35 | DR029_RS01975 | -